Isopentenyl diphosphate biosynthesis via DXP pathway in Salmonirosea aquatica

Class: Isoprenoid biosynthesis. Proteins placed by automatic annotation (unreviewed entries).

Sub-pathway: isopentenyl diphosphate from 1-deoxy-D-xylulose 5-phosphate
Step 1 of 6: 1-deoxy-D-xylulose-5-phosphate reductoisomerase (EC 1.1.1.267). Genes: dxr (GBK04_10930, A0A7C9FZ60)
  2-C-methyl-D-erythritol 4-phosphate + NADP(+) = 1-deoxy-D-xylulose 5-phosphate + NADPH + H(+) [RHEA:13717]
Step 2 of 6: 2-C-methyl-D-erythritol 4-phosphate cytidylyltransferase (EC 2.7.7.60). Genes: ispD (GBK04_20175, A0A7C9BCK3)
  2-C-methyl-D-erythritol 4-phosphate + CTP + H(+) = 4-CDP-2-C-methyl-D-erythritol + diphosphate [RHEA:13429]
Step 3 of 6: 4-(cytidine 5'-diphospho)-2-C-methyl-D-erythritol kinase (EC 2.7.1.148). Genes: ispE (GBK04_09010, A0A7C9BEA1)
  4-CDP-2-C-methyl-D-erythritol + ATP = 4-CDP-2-C-methyl-D-erythritol 2-phosphate + ADP + H(+) [RHEA:18437]
Step 4 of 6: 2-C-methyl-D-erythritol 2,4-cyclodiphosphate synthase (EC 4.6.1.12). Genes: ispF (GBK04_20745, A0A7C9FST7)
  4-CDP-2-C-methyl-D-erythritol 2-phosphate = 2-C-methyl-D-erythritol 2,4-cyclic diphosphate + CMP [RHEA:23864]
Step 5 of 6: (E)-4-hydroxy-3-methylbut-2-enyl-diphosphate synthase (flavodoxin) (EC 1.17.7.3); (E)-4-hydroxy-3-methylbut-2-enyl-diphosphate synthase (ferredoxin) (EC 1.17.7.1). Genes: ispG (GBK04_24585, A0A7C9F8G0)
  (2E)-4-hydroxy-3-methylbut-2-enyl diphosphate + oxidized [flavodoxin] + H2O + 2 H(+) = 2-C-methyl-D-erythritol 2,4-cyclic diphosphate + reduced [flavodoxin] [RHEA:43604]
  (2E)-4-hydroxy-3-methylbut-2-enyl diphosphate + 2 oxidized [2Fe-2S]-[ferredoxin] + H2O = 2-C-methyl-D-erythritol 2,4-cyclic diphosphate + 2 reduced [2Fe-2S]-[ferredoxin] + H(+) [RHEA:26119]
